Organism: Streptomyces stelliscabiei. Proteins placed by automatic annotation (unreviewed entries).

Sub-pathway: D-alanine from L-alanine
Step 1 of 1: alanine racemase (EC 5.1.1.1). Genes: H4687_005577 (A0A8I0PD26)
  L-alanine = D-alanine [RHEA:20249]

Pathway: D-alanine biosynthesis (amino-acid biosynthesis) in Streptomyces stelliscabiei.
